Fructose and mannose metabolism in Clostridium papyrosolvens DSM 2782
Subsystem of AGORA2 Clostridium papyrosolvens DSM 2782, a genome-scale metabolic model of Clostridium papyrosolvens DSM 2782, version 2.01. It holds 11 reactions and 13 genes.

1. D-Fructose 1-Phosphate D-Glyceraldehyde-3-Phosphate-Lyase (FBA2), EC 4.1.2.13
   D-Fructose 1-phosphate <=> Dihydroxyacetone phosphate + D-Glyceraldehyde  (cytosol)
   Genes: CPAP_RS02765

2. mannose-1-phosphate guanylyltransferase (MAN1PT), EC 2.7.7.13
   GTP + proton + D-Mannose 1-phosphate => GDP-alpha-D-mannose(2-) + Diphosphate  (cytosol)
   Genes: CPAP_RS12555 or CPAP_RS05330

3. GDP-D-Mannose Dehydratase (GMAND), EC 4.2.1.47
   GDP-alpha-D-mannose(2-) => GDP-4-dehydro-6-deoxy-alpha-D-mannose(2-) + Water  (cytosol)
   Genes: CPAP_RS15440

4. GDP-L-Fucose Synthase (GFUCS), EC 1.1.1.271
   GDP-4-dehydro-6-deoxy-alpha-D-mannose(2-) + proton + Nicotinamide adenine dinucleotide phosphate - reduced => GDP-L-fucose(2-) + Nicotinamide adenine dinucleotide phosphate  (cytosol)
   Genes: CPAP_RS15445

5. Mannose-1-Phosphate Guanylyltransferase (GDP) (MAN1PT2), EC 2.7.7.22
   GDP + proton + D-Mannose 1-phosphate => GDP-alpha-D-mannose(2-) + hydrogenphosphate  (cytosol)
   Genes: CPAP_RS15500

6. Alpha-galactosidase (EC 3.2.1.22) (MANA4)
   Water + mannotriose (beta-1,4) <=> D-Galactose + Melibiose  (cytosol)
   Genes: CPAP_RS15360

7. Phosphomannomutase (PMANM), EC 5.4.2.8
   D-Mannose 1-phosphate <=> D-Mannose 6-phosphate  (cytosol)
   Genes: CPAP_RS12555 or CPAP_RS04460 or CPAP_RS05330

8. Mannose-6-Phosphate Isomerase (MAN6PI), EC 5.3.1.8
   D-Mannose 6-phosphate <=> D-Fructose 6-phosphate  (cytosol)
   Genes: CPAP_RS01305 or CPAP_RS00405

9. D-Sorbitol Dehydrogenase (D-Fructose Producing) (SBTD_D2), EC 1.1.1.14, 1.1.1.15
   Nicotinamide adenine dinucleotide + D-glucitol => D-Fructose + proton + Nicotinamide adenine dinucleotide - reduced  (cytosol)
   Genes: CPAP_RS00445 or CPAP_RS17960

10. Hexokinase (D-Fructose:ATP) (HEX7), EC 2.7.1.1, 2.7.1.4
   ATP + D-Fructose => ADP + D-Fructose 6-phosphate + proton  (cytosol)

11. xylose isomerase (XYLI2), EC 5.3.1.5
   D-glucose <=> D-Fructose  (cytosol)
   Genes: CPAP_RS15380